Organism: Vitis vinifera
Source: GrapeCyc enzyme list, placed on PMN pathways by enzyme name (computationally predicted pathway/genome database)

Reaction steps:
1. 5-hydroxy-CTP + H2O => 5-hydroxy-CMP + diphosphate + H+ (EC 3.6.1)
   no enzyme is linked to this step in the database
2. dUTP + H2O => H+ + dUMP + diphosphate (EC 3.6.1.23, 3.6.1.9)
   enzyme: dUTP diphosphatase, encoded by Vitvi18g04226, Vitvi02g04139, Vitvi06g01166
3. dCTP + H2O => H+ + dCMP + diphosphate (EC 3.6.1.9, 3.6.1.12, 3.6.1.65)
   enzyme: dCTP pyrophosphohydrolase, encoded by Vitvi07g04318, Vitvi18g01763, Vitvi05g00778, Vitvi05g01314, Vitvi17g01486, Vitvi07g00588, Vitvi17g04355

Genes (10): Vitvi18g04226, Vitvi02g04139, Vitvi06g01166, Vitvi07g04318, Vitvi18g01763, Vitvi05g00778, Vitvi05g01314, Vitvi17g01486, Vitvi07g00588, Vitvi17g04355

The pathway described above is: pyrimidine deoxyribonucleotides dephosphorylation

Identifier: PWY-7206
Pathway class: Metabolic Clusters; Pyrimidine Deoxyribonucleoside Degradation
Evidence in the reference record: experimental
